Galactose metabolism in Scheffersomyces stipitis CBS 6054

Class: Carbohydrate metabolism. Proteins placed by automatic annotation (unreviewed entries).

Member: galactokinase (EC 2.7.1.6). Genes: GAL1 (PICST_82625, A3LR62)
  alpha-D-galactose + ATP = alpha-D-galactose 1-phosphate + ADP + H(+) [RHEA:13553]
Member: UDP-glucose--hexose-1-phosphate uridylyltransferase (EC 2.7.7.12). Genes: GAL7 (PICST_57493, A3LR66)
  alpha-D-galactose 1-phosphate + UDP-alpha-D-glucose = alpha-D-glucose 1-phosphate + UDP-alpha-D-galactose [RHEA:13989]
